Organism: Ricinus communis
Source: PlantRegMap
Method: promoter motif matches that lie in conserved elements or pass the FunTFBS conservation filter

Targets with a functional binding site (FunTFBS) (131):
30027.t000009, 29807.t000024, 29681.t000002, 29729.t000135, 29638.t000025, 29688.t000006, 30060.t000022, 30190.t000330, 30162.t000021, 29877.t000014, 29679.t000014, 29983.t000093, 28166.t000035, 29908.t000079, 28492.t000003, 30174.t000409, 30076.t000072, 29660.t000013, 27394.t000010, 30180.t000020, 30076.t000101, 27958.t000002, 29794.t000156, 29678.t000009, 29801.t000005,
29758.t000001, 29969.t000010, 29929.t000035, 29844.t000087, 29908.t000007, 30147.t000403, 29790.t000033, 29806.t000007, 29912.t000308, 29726.t000029, 28462.t000003, 29212.t000005, 30147.t000085, 30055.t000051, 29598.t000006, 30204.t000072, 29700.t000019, 30063.t000040, 29848.t000032, 29929.t000284, 30209.t000021, 29826.t000011, 30131.t000355, 30174.t000166, 30169.t000125,
30148.t000009, 29603.t000002, 30055.t000062, 30147.t000193, 29864.t000066, 29923.t000045, 29993.t000021, 30131.t000072, 29647.t000021, 30020.t000003, 27894.t000015, 30169.t000219, 27561.t000013, 30198.t000009, 30174.t000150, 29600.t000031, 30115.t000018, 30128.t000479, 29848.t000228, 29762.t000011, 29807.t000012, 27777.t000018, 29692.t000022, 30174.t000404, 30206.t000009,
27894.t000008, 29929.t000070, 29589.t000054, 29929.t000230, 30170.t000473, 27955.t000006, 30020.t000001, 29836.t000002, 30170.t000100, 29804.t000024, 29883.t000004, 29912.t000294, 29816.t000001, 28966.t000017, 29912.t000250, 29705.t000002, 29729.t000085, 29634.t000036, 29827.t000037, 29640.t000003, 29939.t000025, 30073.t000057, 29601.t000025, 30148.t000043, 28859.t000013,
29609.t000002, 30099.t000010, 27733.t000001, 30131.t000225, 30128.t000374, 30065.t000019, 30128.t000368, 30170.t000163, 30158.t000008, 29661.t000003, 30190.t000188, 30147.t000410, 28830.t000014, 30154.t000012, 29686.t000020, 29869.t000005, 29615.t000010, 30073.t000107, 29830.t000061, 29917.t000020, 29931.t000002, 30170.t000601, 29827.t000107, 30075.t000011, 29968.t000002,
28371.t000001, 30072.t000049, 29648.t000089, 29686.t000019, 27524.t000009, 29929.t000283

Targets with a motif in a conserved element (299):
30068.t000125, 30170.t000012, 30185.t000001, 29822.t000192, 30147.t000398, 29693.t000001, 30099.t000110, 29816.t000015, 30074.t000022, 30190.t000157, 30131.t000217, 30138.t000032, 29989.t000010, 29614.t000003, 29884.t000007, 29673.t000022, 29757.t000041, 29692.t000013, 29941.t000012, 30147.t000179, 29726.t000056, 30138.t000017, 30174.t000367, 29848.t000237, 29943.t000015,
30190.t000392, 30147.t000031, 30074.t000044, 29633.t000010, 29780.t000047, 29844.t000014, 29666.t000051, 28565.t000012, 29863.t000022, 29610.t000007, 29738.t000021, 30174.t000293, 29848.t000258, 30055.t000077, 27950.t000001, 29929.t000259, 28609.t000011, 29729.t000068, 29633.t000031, 29848.t000076, 30147.t000381, 29820.t000050, 30190.t000059, 28166.t000059, 30169.t000181,
29654.t000010, 39835.t000006, 30170.t000244, 30169.t000255, 27732.t000011, 30170.t000764, 30128.t000410, 27742.t000001, 29681.t000034, 30170.t000471, 30131.t000236, 30068.t000098, 30027.t000016, 30099.t000023, 29970.t000023, 29154.t000006, 29900.t000017, 27757.t000001, 30115.t000064, 29686.t000030, 30147.t000586, 29600.t000005, 30190.t000158, 30131.t000432, 27956.t000008,
29739.t000079, 29991.t000039, 27538.t000016, 29951.t000003, 30128.t000046, 29993.t000015, 28226.t000050, 30147.t000126, 29724.t000021, 28349.t000001, 30128.t000146, 29737.t000019, 30005.t000054, 30068.t000155, 27519.t000001, 30147.t000097, 29597.t000009, 30055.t000095, 30190.t000499, 30174.t000240, 29993.t000005, 29822.t000115, 29801.t000066, 30180.t000046, 29991.t000001,
29588.t000032, 30225.t000041, 30170.t000035, 29841.t000062, 30146.t000192, 30190.t000360, 29726.t000096, 29732.t000008, 29820.t000048, 29970.t000046, 28180.t000019, 29805.t000015, 28359.t000011, 29970.t000016, 30225.t000018, 30143.t000061, 30026.t000033, 29769.t000016, 29215.t000001, 29637.t000036, 29851.t000120, 29647.t000049, 30170.t000590, 29661.t000028, 30068.t000157,
29811.t000012, 30147.t000585, 29904.t000011, 29851.t000026, 29820.t000042, 30174.t000294, 29790.t000018, 29801.t000087, 29783.t000002, 29634.t000067, 29693.t000040, 29889.t000115, 28677.t000002, 30170.t000091, 29927.t000009, 29751.t000034, 29740.t000009, 29929.t000213, 29683.t000008, 28067.t000003, 29830.t000072, 30190.t000205, 29927.t000023, 30147.t000485, 28976.t000002,
29929.t000272, 29736.t000068, 29983.t000126, 29842.t000052, 30147.t000574, 30110.t000019, 30174.t000470, 29692.t000001, 28124.t000015, 29636.t000010, 29827.t000027, 30128.t000449, 30074.t000021, 29969.t000002, 29983.t000106, 30138.t000229, 29869.t000033, 30111.t000006, 29673.t000017, 30170.t000021, 29333.t000016, 29938.t000014, 30148.t000083, 30167.t000010, 30169.t000254,
29506.t000008, 30169.t000018, 30189.t000025, 29794.t000073, 27519.t000004, 30186.t000001, 28629.t000004, 30174.t000306, 30073.t000124, 29832.t000006, 29818.t000022, 29794.t000183, 29848.t000149, 29700.t000021, 28226.t000051, 30186.t000005, 28067.t000002, 29917.t000008, 30131.t000002, 30170.t000535, 29904.t000096, 29970.t000065, 27894.t000021, 28827.t000001, 29838.t000078,
29908.t000257, 30072.t000004, 29983.t000107, 29794.t000104, 29983.t000181, 30061.t000013, 30110.t000022, 30076.t000212, 30138.t000109, 29216.t000013, 30005.t000048, 30078.t000075, 30169.t000147, 28498.t000006, 30146.t000162, 29154.t000011, 29729.t000023, 30060.t000030, 27810.t000005, 29841.t000075, 30200.t000016, 30146.t000093, 29648.t000013, 30147.t000141, 30170.t000079,
29729.t000054, 29977.t000003, 29739.t000199, 29844.t000153, 30169.t000333, 29657.t000011, 27504.t000011, 29742.t000016, 30138.t000225, 28193.t000008, 29693.t000098, 29844.t000077, 30170.t000313, 30059.t000002, 30209.t000031, 30042.t000019, 30068.t000150, 29872.t000014, 29333.t000021, 29986.t000082, 29168.t000015, 29589.t000033, 29912.t000211, 30068.t000086, 29904.t000015,
30008.t000026, 29986.t000035, 29482.t000004, 29751.t000113, 29889.t000039, 28138.t000004, 30091.t000011, 29983.t000024, 29693.t000018, 29625.t000016, 29703.t000074, 29948.t000033, 28806.t000009, 30169.t000079, 29646.t000027, 29912.t000113, 30169.t000072, 29992.t000014, 29633.t000036, 30131.t000276, 29851.t000006, 30174.t000419, 29745.t000010, 29713.t000005, 28525.t000001,
29927.t000006, 29736.t000010, 29596.t000020, 29428.t000017, 27777.t000002, 29848.t000020, 27985.t000040, 30152.t000046, 28659.t000001, 29080.t000001, 29759.t000006, 29739.t000093, 29688.t000008, 29842.t000096, 29780.t000081, 29726.t000206, 29736.t000088, 30148.t000085, 30062.t000003, 29751.t000063, 29805.t000080, 29869.t000050, 29933.t000039, 29841.t000169

Regulon: 29900.t000086 targets
